# Multi-process regulation > phosphatidylinositol and inositol phosphate system > degradation > myo-inositol-1-phosphate phosphatase

Organism: Capsicum annuum
Source: MapMan bin assignment (PLAZA 5.0)

Genes assigned to this bin (2):
- CAN.G1263.21
- CAN.G696.22

Identifier: 27.5.2.1
Parent bin: Multi-process regulation > phosphatidylinositol and inositol phosphate system > degradation
